Pathway: Benzoate degradation - Pedobacter riviphilus
KEGG pathway prk00362
Organism: Pedobacter riviphilus (Prokaryotes > Bacteria > Bacteroidota > Pedobacter)
Derived from the reference map by orthology, which does not show that the pathway is active here.
Class: Metabolism > Xenobiotics biodegradation and metabolism

[Reactions]
- Cyclohexane-1-carboxylate => trans-4-Hydroxycyclohexanecarboxylate. Cyclohexane-1-carboxylate + 2 Reduced ferredoxin + Oxygen + 2 H+ <=> trans-4-Hydroxycyclohexanecarboxylate + 2 Oxidized ferredoxin + H2O (R13327, EC 1.14.15.40). Catalysed by ferredoxin, 2Fe-2S: H9N25_03700, H9N25_21015.
- 3-Oxoadipyl-CoA => Succinyl-CoA + Acetyl-CoA. Succinyl-CoA + Acetyl-CoA <=> CoA + 3-Oxoadipyl-CoA (R00829, EC 2.3.1.16). Catalysed by acetyl-CoA acyltransferase: H9N25_17030.
- 3-Hydroxypimeloyl-CoA => 3-Oxopimeloyl-CoA. 3-Hydroxypimeloyl-CoA + NAD+ <=> 3-Oxopimeloyl-CoA + NADH + H+ (R05305, EC 1.1.1.35). Catalysed by 3-hydroxyacyl-CoA dehydrogenase: H9N25_17035.
- 3-Oxopimeloyl-CoA => Glutaryl-CoA. 3-Oxopimeloyl-CoA + CoA <=> Glutaryl-CoA + Acetyl-CoA (R05586, EC 2.3.1.16). Catalysed by acetyl-CoA acyltransferase: H9N25_17030.
- Glutaryl-CoA => Crotonoyl-CoA. Glutaryl-CoA + Electron-transferring flavoprotein <=> Crotonoyl-CoA + Reduced electron-transferring flavoprotein + CO2 (R02488, EC 1.3.8.6). Catalysed by glutaryl-CoA dehydrogenase: H9N25_09215, H9N25_14045.
- (S)-3-Hydroxybutanoyl-CoA => Acetoacetyl-CoA. (S)-3-Hydroxybutanoyl-CoA + NADP+ <=> Acetoacetyl-CoA + NADPH + H+ (R01976, EC 1.1.1.157). Catalysed by 3-hydroxybutyryl-CoA dehydrogenase: H9N25_07560.
- Acetoacetyl-CoA => Acetyl-CoA. 2 Acetyl-CoA <=> CoA + Acetoacetyl-CoA (R00238, EC 2.3.1.16, 2.3.1.9). Catalysed by acetyl-CoA C-acetyltransferase: H9N25_06725; acetyl-CoA acyltransferase: H9N25_17030.
